Malonyl-CoA biosynthesis in Thermomonas fusca

Class: Lipid metabolism. Proteins placed by automatic annotation (unreviewed entries).

Sub-pathway: malonyl-CoA from acetyl-CoA
Step 1 of 1: biotin carboxylase (EC 6.3.4.14). Genes: accC (E5S66_02890, A0A5R9PHL6)
  N(6)-biotinyl-L-lysyl-[protein] + hydrogencarbonate + ATP = N(6)-carboxybiotinyl-L-lysyl-[protein] + ADP + phosphate + H(+) [RHEA:13501]
Step 1 of 1: acetyl-CoA carboxytransferase (EC 2.1.3.15). Genes: accD (E5S66_08360, A0A5R9PDF9), accA (E5S66_08785, A0A5R9PE10)
  N(6)-carboxybiotinyl-L-lysyl-[protein] + acetyl-CoA = N(6)-biotinyl-L-lysyl-[protein] + malonyl-CoA [RHEA:54728]
